Polypeptide chain elongation in Actinophytocola oryzae

Class: Protein biosynthesis. Proteins placed by automatic annotation (unreviewed entries).

Other members. Genes: efp (CLV71_108337, A0A4R7VHY5)
